Organism: Nannospalax galili. Proteins placed by automatic annotation (unreviewed entries).

Sub-pathway: acetoacetate and fumarate from L-phenylalanine
Step 2 of 6: tyrosine transaminase (EC 2.6.1.5); aromatic-amino-acid transaminase (EC 2.6.1.57). Genes: Tat (A0A8C6QLF3)
  L-tyrosine + 2-oxoglutarate = 3-(4-hydroxyphenyl)pyruvate + L-glutamate [RHEA:15093]
Step 4 of 6: homogentisate 1,2-dioxygenase (EC 1.13.11.5). Genes: Hgd (A0A8C6RT14)
  homogentisate + O2 = 4-maleylacetoacetate + H(+) [RHEA:15449]
Step 5 of 6: maleylacetoacetate isomerase (EC 5.2.1.2); glutathione transferase (EC 2.5.1.18). Genes: Gstz1 (A0A8C6R219)
  4-maleylacetoacetate = 4-fumarylacetoacetate [RHEA:14817]
  RX + glutathione = an S-substituted glutathione + a halide anion + H(+) [RHEA:16437]
Step 6 of 6: fumarylacetoacetase (EC 3.7.1.2). Genes: Fah (A0A8C6RIC7)
  4-fumarylacetoacetate + H2O = acetoacetate + fumarate + H(+) [RHEA:10244]

Pathway: L-phenylalanine degradation (amino-acid degradation) in Nannospalax galili.
